L-lysine biosynthesis via DAP pathway in Modicisalibacter ilicicola DSM 19980

Class: Amino-acid biosynthesis. Proteins placed by automatic annotation (unreviewed entries).

Sub-pathway: (S)-tetrahydrodipicolinate from L-aspartate
Step 1 of 4: aspartate kinase (EC 2.7.2.4). Genes: SAMN02745148_00808 (A0A1M4UZR0)
  L-aspartate + ATP = 4-phospho-L-aspartate + ADP [RHEA:23776]
Step 2 of 4: aspartate-semialdehyde dehydrogenase (EC 1.2.1.11). Genes: asd (SAMN02745148_02621, A0A1M5BL62)
  L-aspartate 4-semialdehyde + phosphate + NADP(+) = 4-phospho-L-aspartate + NADPH + H(+) [RHEA:24284]
Step 3 of 4: 4-hydroxy-tetrahydrodipicolinate synthase (EC 4.3.3.7). Genes: dapA (SAMN02745148_00709, A0A1M4UNS2)
  L-aspartate 4-semialdehyde + pyruvate = (2S,4S)-4-hydroxy-2,3,4,5-tetrahydrodipicolinate + H2O + H(+) [RHEA:34171]
Step 4 of 4: 4-hydroxy-tetrahydrodipicolinate reductase (EC 1.17.1.8). Genes: dapB (SAMN02745148_02303, A0A1M5AKG6)
  (S)-2,3,4,5-tetrahydrodipicolinate + NAD(+) + H2O = (2S,4S)-4-hydroxy-2,3,4,5-tetrahydrodipicolinate + NADH + H(+) [RHEA:35323]
  (S)-2,3,4,5-tetrahydrodipicolinate + NADP(+) + H2O = (2S,4S)-4-hydroxy-2,3,4,5-tetrahydrodipicolinate + NADPH + H(+) [RHEA:35331]

Sub-pathway: LL-2,6-diaminopimelate from (S)-tetrahydrodipicolinate (succinylase route)
Step 1 of 3: 2,3,4,5-tetrahydropyridine-2,6-dicarboxylate N-succinyltransferase (EC 2.3.1.117). Genes: dapD (SAMN02745148_00878, A0A1M4V6P9)
  (S)-2,3,4,5-tetrahydrodipicolinate + succinyl-CoA + H2O = (S)-2-succinylamino-6-oxoheptanedioate + CoA [RHEA:17325]
Step 3 of 3: succinyl-diaminopimelate desuccinylase (EC 3.5.1.18). Genes: dapE (SAMN02745148_00879, A0A1M4V768)
  N-succinyl-(2S,6S)-2,6-diaminopimelate + H2O = (2S,6S)-2,6-diaminopimelate + succinate [RHEA:22608]

Sub-pathway: DL-2,6-diaminopimelate from LL-2,6-diaminopimelate
Step 1 of 1: diaminopimelate epimerase (EC 5.1.1.7). Genes: dapF (SAMN02745148_02277, A0A1M5AI54)
  (2S,6S)-2,6-diaminopimelate = meso-2,6-diaminopimelate [RHEA:15393]

Sub-pathway: L-lysine from DL-2,6-diaminopimelate
Step 1 of 1: diaminopimelate decarboxylase (EC 4.1.1.20). Genes: lysA (SAMN02745148_02278, A0A1M5AIC7)
  meso-2,6-diaminopimelate + H(+) = L-lysine + CO2 [RHEA:15101]
